Hydrogen sulfide biosynthesis in Adhaeribacter rhizoryzae

Class: Sulfur metabolism. Proteins placed by automatic annotation (unreviewed entries).

Sub-pathway: sulfite from sulfate
Step 2 of 3: adenylyl-sulfate kinase (EC 2.7.1.25). Genes: cysC (F0145_20870, A0A5M6D182), cysC (F0145_03755, A0A5M6DQX0)
  adenosine 5'-phosphosulfate + ATP = 3'-phosphoadenylyl sulfate + ADP + H(+) [RHEA:24152]
